A KEGG organism pathway
Organism: Streptococcus lactarius (Prokaryotes > Bacteria > Bacilli > Streptococcus)
Derived from the reference map by orthology, which does not show that the pathway is active here.

Reactions:
Propanoyl phosphate <=> Propanoyl-CoA. Propanoyl-CoA + Orthophosphate <=> Propanoyl phosphate + CoA (R00921, EC 2.3.1.8). Catalysed by phosphate acetyltransferase: pta (J4854_05610).
2-Oxobutanoate <=> Propanoyl-CoA. 2-Oxobutanoate + CoA <=> Propanoyl-CoA + Formate (R06987, EC 2.3.1.54). Catalysed by formate C-acetyltransferase: pflB (J4854_09110).
Propanoate <=> Propanoyl phosphate. ATP + Propanoate <=> ADP + Propanoyl phosphate (R01353, EC 2.7.2.1). Catalysed by acetate kinase: J4854_01175.
Acetyl-CoA => Malonyl-CoA. ATP + Acetyl-CoA + HCO3- <=> ADP + Orthophosphate + Malonyl-CoA (R00742, EC 6.4.1.2). Catalysed by acetyl-CoA carboxylase, biotin carboxylase subunit: accC (J4854_02335); acetyl-CoA carboxylase carboxyl transferase subunit alpha: J4854_02345; acetyl-CoA carboxylase carboxyl transferase subunit beta: J4854_02340; acetyl-CoA carboxylase biotin carboxyl carrier protein: J4854_02325.
2-Hydroxybutanoic acid <=> 2-Oxobutanoate. 2-Hydroxybutanoic acid + NAD+ <=> 2-Oxobutanoate + NADH + H+ (R01000, EC 1.1.1.27). Catalysed by L-lactate dehydrogenase: J4854_03335, J4854_05540.
Hydroxyacetone => Propane-1,2-diol. Propane-1,2-diol + NAD+ <=> Hydroxyacetone + NADH + H+ (R10717, EC 1.1.1.6). Catalysed by glycerol dehydrogenase: J4854_01395.
(S)-Lactaldehyde <=> Methylglyoxal. (S)-Lactaldehyde + NAD+ <=> Methylglyoxal + NADH + H+ (R10715, EC 1.1.1.6). Catalysed by glycerol dehydrogenase: J4854_01395.

Name of this pathway: Propanoate metabolism - Streptococcus lactarius
KEGG pathway slat00640
Class: Metabolism > Carbohydrate metabolism
